One subsystem of Methylocystis_hirsuta (SergioBordel/ModelsMethanotrophs), a genome-scale metabolic model of Methylocystis hirsuta: 3 reactions and 2 genes.
The model file names no subsystems; reactions are grouped by the subsystem or pathway that their identifiers have in BiGG, VMH, KEGG or MetaCyc, so a group may be only a fragment of its pathway.

1. alanine racemase, EC 5.1.1.1
   L-Alanine ⇌ D-Alanine  (cytosol_0)
   Genes: 369798.4.peg.3193

2. D-Alanine:2-oxoglutarate aminotransferase, EC 2.6.1.21
   2-Oxoglutarate + D-Alanine ⇌ Pyruvate + D-Glutamate  (cytosol_0)
   Genes: 369798.4.peg.2371 or 369798.4.peg.2371

3. D-AlanineD-Alanine ligase (ADP-forming), EC 6.3.2.4
   ATP + 2 D-Alanine → ADP + Phosphate + H+ + Ala-Ala  (cytosol_0)

Genes: 369798.4.peg.2371, 369798.4.peg.3193

Subsystem: D-Alanine metabolism